Putrescine biosynthesis via agmatine pathway in Buttiauxella brennerae ATCC 51605

Class: Amine and polyamine biosynthesis. Proteins placed by automatic annotation (unreviewed entries).

Sub-pathway: putrescine from agmatine
Step 1 of 1: agmatinase (EC 3.5.3.11). Genes: speB (M975_3066, A0A1B7IKG5)
  agmatine + H2O = urea + putrescine [RHEA:13929]
